MapMan bin: Vesicle trafficking > endocytic trafficking > ESCRT-mediated sorting > ESCRT-III complex > regulatory component PROS
Species: Oryza alta
Database: MapMan bin assignment (PLAZA 5.0)
Identifier: 22.4.1.3.8
Parent bin: Vesicle trafficking > endocytic trafficking > ESCRT-mediated sorting > ESCRT-III complex

Genes assigned to this bin (2):
- GWHGAZTO046728
- GWHGAZTO093559
